EMBL GEMs Chlorobium luteolum DSM 273, a genome-scale metabolic model of Chlorobium luteolum DSM 273: subsystems with one or two reactions
The model file names no subsystems; reactions are grouped by the subsystem or pathway that their identifiers have in BiGG, VMH, KEGG or MetaCyc, so a group may be only a fragment of its pathway.

Ubiquinone and other terpenoid-quinone biosynthesis
- 2-Oxoglutarate + H+ + Isochorismate -> 2-Succinyl-6-hydroxy-2,4-cyclohexadiene-1-carboxylate + CO2 + Pyruvate in the cytosol. 2 succinyl 6 hydroxy 2 4 cyclohexadiene 1 carboxylate synthase (EC 2.2.1.9, 2.5.1.64, 4.1.1.71), encoded by WP_011357094.1.

Tyrosine metabolism
- H2O + NAD+ + 2-Hydroxy-5-carboxymethylmuconate-Semialdehyde -> 2 H+ + NADH + 5-Carboxymethyl-2-hydroxymuconate in the cytosol. 4 carboxy 2 hydroxymuconate 6 semialdehyde dehydrogenase (EC 1.2.1.60), no gene assigned.
- 2-Hydroxyhepta-2-4-dienedioate <-> 2-Oxohept-3-ene-1,7-dioate in the cytosol. 2-hydroxyhepta-2,4-diene-1,7-dioate isomerase, encoded by WP_011357750.1.

Aminosugars metabolism
- N-Acetyl-D-glucosamine 6-phosphate <-> N-Acetyl-D-glucosamine 1-phosphate in the cytosol. Phosphoacetylglucosamine mutase (EC 5.4.2.3), no gene assigned.

Carbohydrate Metabolism
- (S)-2-Acetolactate + H+ -> CO2 + R Acetoin in the cytosol. Acetolactate decarboxylase (EC 4.1.1.5), encoded by WP_011357775.1.

Propanoate metabolism
- ATP + CoA + Propionate (n-C3:0) -> AMP + Propanoyl-CoA + Diphosphate in the cytosol. Acetyl-CoA synthase (propionate) (EC 6.2.1.17), encoded by WP_011358020.1.
- ATP + Bicarbonate + Propanoyl-CoA -> ADP + H+ + (S)-Methylmalonyl-CoA + Phosphate in the cytosol. Propionyl-CoA carboxylase (EC 6.4.1.3), encoded by WP_011358162.1 or (WP_011358162.1 and WP_011358164.1).

Alternate Carbon, Butanediol Metabolism
- CoA + NAD+ + R Acetoin -> Acetaldehyde + Acetyl-CoA + H+ + NADH in the cytosol. Acetoin dehydrogenase, no gene assigned.

Coenzymes and prosthetic groups
- 5-amino-1-(5-phospho-D-ribosyl)imidazole + H2O -> 4-Amino-5-hydroxymethyl-2-methylpyrimidine + Glycolaldehyde + 0.5 O2 + Phosphate in the cytosol. 4 amino 5 hydroxymethyl 2 methylpyrimidine synthetase, encoded by WP_011358194.1.

IMP Biosynthesis
- 5-amino-1-(5-phospho-D-ribosyl)imidazole + CO2 <-> 5-amino-1-(5-phospho-D-ribosyl)imidazole-4-carboxylate + H+ in the cytosol. Phosphoribosylaminoimidazole carboxylase (EC 4.1.1.21), encoded by WP_011358306.1.

Tryptophan metabolism
- H2O + NAD+ + Indole 3 acetaldehyde -> 2 H+ + NADH + Indole 3 acetate in the cytosol. Aldehyde dehydrogenase (indole-3-acetaldehyde, NAD) (EC 1.2.1.3), encoded by WP_011357063.1.
- 2-Oxoglutarate + L-Tryptophan <-> L-Glutamate + Indolepyruvate in the cytosol. Tryptophan transaminase (EC 2.6.1.27), encoded by WP_011356830.1 or WP_011358346.1.

Sulfur metabolism
- Adenosine 5'-phosphosulfate + Reduced thioredoxin -> AMP + 2 H+ + Sulfite + Oxidized thioredoxin in the cytosol. Adenosine 5'-phosphosulfate reductase; (EC 1.8.4.10), encoded by WP_011358287.1.

Nucleotide Metabolism
- CMP + H+ + H2O -> Ammonium + UMP in the cytosol. CMP deaminase (EC 3.5.4.12), encoded by WP_041464038.1.
- ATP + Ammonium + UTP -> ADP + CTP + 2 H+ + Phosphate in the cytosol. CTP synthase  NH3 (EC 6.3.4.2), encoded by WP_011356866.1.

Membrane bioenergetics
- 2 H+ [cytosol] + 0.5 O2 [cytosol] + Menaquinol 7 [cytosol] -> H2O [cytosol] + 2 H+ [extracellular space] + Menaquinone 7 [cytosol]. Menaquinol oxidase  71 protons, encoded by WP_011357237.1 and WP_011357238.1.
- H+ + NADH + Menaquinone 7 -> NAD+ + Menaquinol 7 in the cytosol. NADH dehydrogenase  Menaquinone 7  no proton, encoded by WP_011358308.1.

Purine metabolism
- ATP + Deoxyguanosine -> ADP + DGMP + H+ in the cytosol. Deoxyguanosine kinase (EC 2.7.1.113, 2.7.1.145, 2.7.1.74), no gene assigned.

Folate biosynthesis
- Dihydroneopterin -> Glycolaldehyde + 2 Amino 4 hydroxy 6 hydroxymethyl 7 8 dihydropteridine in the cytosol. Dihydroneopterin aldolase, encoded by WP_011357031.1 or WP_011357032.1.

Polyprenyl Metabolism
- Farnesyl diphosphate + 7 Isopentenyl diphosphate -> 7 Diphosphate + All trans Decaprenyl diphosphate in the cytosol. Decaprenyl synthase (EC 2.5.1.91), encoded by WP_011358476.1.
- Isopentenyl diphosphate + All trans Decaprenyl diphosphate -> Diphosphate + Undecaprenyl diphosphate in the cytosol. Undecaprenyl-diphosphate synthase, encoded by WP_011358476.1.

Fatty Acid Degradation
- ATP + CoA + Tetradecanoate (n-C14:0) -> AMP + Diphosphate + Tetradecanoyl-CoA (n-C14:0CoA) in the cytosol. Fatty acid  CoA ligase  tetradecanoate, encoded by WP_011358776.1.

Wood Ljungadhl Pathway
- CO2 + H+ + Ferredoxin (reduced form 4:2) -> Formate + Ferredoxin (oxidized form 4:2) in the cytosol. Formate Dehydrogenase(Ferredoxin dependent), encoded by WP_011358754.1.

Respiratory chain
- NADP+ + Reduced ferredoxin <-> H+ + NADPH + Oxidized ferredoxin in the cytosol. FRDO (EC 1.18.1.2), encoded by WP_011358666.1 and WP_011358667.1.

Glycine, serine and threonine metabolism
- Glycine + H+ + Lipoylprotein -> CO2 + S Aminomethyldihydrolipoylprotein in the cytosol. Glycine-cleavage complex (EC 1.4.4.2), encoded by WP_011358340.1 and WP_041463713.1.

One carbon pool by folate
- 5,6,7,8-Tetrahydrofolate + S Aminomethyldihydrolipoylprotein -> 5,10-Methylenetetrahydrofolate + Ammonium + Dihydrolipolprotein in the cytosol. Glycine cleavage complex (EC 2.1.2.10), encoded by WP_011357159.1.

Membrane Metabolism
- 5 L Glutamyl L alanine -> L-Alanine + 5-Oxoproline in the cytosol. GGLUCT2, no gene assigned.

Glutamate metabolism
- ATP + L-Glutamate + Ammonium -> ADP + L-Glutamine + H+ + Phosphate in the cytosol. Glutamine synthetase (EC 6.3.1.2), encoded by WP_041464147.1.
- L-Glutamate + H+ -> 4-Aminobutanoate + CO2 in the cytosol. Glutamate Decarboxylase (EC 4.1.1.15), encoded by WP_011357325.1.

Glyoxylate and dicarboxylate metabolism
- Glycolate + O2 -> Glyoxylate + Hydrogen peroxide in the cytosol. Glycolate oxidase (EC 1.1.3.15), encoded by WP_011357328.1.
- Glyoxylate + H2O + O2 -> H+ + Hydrogen peroxide + Oxalate in the cytosol. Glyoxylate dehydrogenase (EC 1.2.3.5), encoded by WP_011358490.1.

Glycerolipid metabolism
- D-Glyceraldehyde + H2O + NAD+ -> (R)-Glycerate + 2 H+ + NADH in the cytosol. D-Glyceraldehyde dehydrogenase (EC 1.2.1.3), encoded by WP_011357063.1.

Glyoxylate Metabolism
- ATP + (R)-Glycerate -> 3-Phospho-D-glycerate + ADP + H+ in the cytosol. Glycerate kinase (EC 2.7.1.31), no gene assigned.

Calvin cycle/Pentose phosphate pathway
- (R)-S-Lactoylglutathione <-> Reduced glutathione + Methylglyoxal in the cytosol. Glyoxalase I; Ni-dependent (EC 4.4.1.5), no gene assigned.

Other Amino Acid Metabolism
- L-Alanine + Reduced glutathione -> Cys-Gly + 5 L Glutamyl L alanine in the cytosol. G glutamyltransferase (EC 2.3.2.2), no gene assigned.

Nitrite metabolism
- 2 H+ + NADH + Hydroxylamine -> H2O + NAD+ + Ammonium in the cytosol. Hydroxylamine reductase (EC 1.7.99.1), encoded by WP_041463893.1.
- Nitrate + Reduced thioredoxin -> H2O + Nitrite + Oxidized thioredoxin in the cytosol. NTRARz, encoded by WP_011358224.1.

Butanoate metabolism
- CO2 + H2O <-> H+ + Bicarbonate in the cytosol. HCO3 equilibration reaction (EC 4.2.1.1), spontaneous (no gene).

Photosynthesis
- H+ + NADPH + 0.5 O2 -> H2O + NADP+ in the cytosol. Mehler reaction (EC 1.6.3.2), encoded by WP_011356772.1.

Inositol phosphate metabolism
- D-Glucose 6-phosphate -> 1D-myo-Inositol 1-phosphate in the cytosol. Myo Inositol 1 phosphate synthase (EC 5.5.1.4), no gene assigned.

Starch and sucrose metabolism
- Maltose + Phosphate -> D-Glucose + Beta D Glucose 1 phosphate in the cytosol. Maltose phosphorylase (EC 2.4.1.8), encoded by WP_011357998.1.

Other
- H+ + Ammonia <-> Ammonium in the cytosol. Ammomnium proton dissociation, spontaneous (no gene).

Biomass and maintenance functions
- ATP + H2O -> ADP + H+ + Phosphate in the cytosol. Nucleoside-triphosphatase (ATP) (EC 3.6.4.9), encoded by WP_011357114.1 or WP_011357379.1 or WP_011357449.1.
- ATP + H2O -> ADP + H+ + Phosphate in the cytosol. ATP maintenance requirement (EC 3.6.1.15, 3.6.1.3, 3.6.1.5), spontaneous (no gene).

Nitrate Reduction Pathway
- 5 H+ + Nitrite + 2 Ferredoxin (reduced form 4:2) -> H2O + 2 Ferredoxin (oxidized form 4:2) + Hydroxylamine in the cytosol. Nitrite Reductase (hydroxylamine forming), no gene assigned.

Glutathione metabolism
- ATP + 2 H2O + 5-Oxoproline -> ADP + L-Glutamate + H+ + Phosphate in the cytosol. 5-Oxoproline amidohydrolase (ATP-hydrolysing) (ir) (EC 3.5.2.9), encoded by WP_011357735.1.

Gluconeogenesis
- H+ + Pyruvate + Lipoamide -> CO2 + S-Acetyldihydrolipoamide in the cytosol. Pyruvate dehydrogenase (lipoamide) (EC 1.2.4.1), encoded by WP_011357531.1.
- CoA + S-Acetyldihydrolipoamide <-> Acetyl-CoA + Dihydrolipoamide in the cytosol. Pyruvate dehydrogenase (dihydrolipoamide) reversible (EC 2.3.1.12), no gene assigned.

Respiration
- ATP + Diphosphate -> ADP + Inorganic triphosphate in the cytosol. Polyphosphate kinase, encoded by WP_011358010.1 or WP_041463824.1.
- ATP + Phosphate -> ADP + Diphosphate in the cytosol. Polyphosphate kinase, encoded by WP_011358010.1.

Nucleotides and nucleic acids
- ATP + N2-Formyl-N1-(5-phospho-D-ribosyl)glycinamide + L-Glutamine + H2O -> ADP + 2-(Formamido)-N1-(5-phospho-D-ribosyl)acetamidine + L-Glutamate + 2 H+ + Phosphate in the cytosol. Phosphoribosylformylglycinamidine synthase (EC 6.3.5.3), encoded by WP_011357823.1 and WP_011358056.1 and WP_011358057.1.
- ATP + 2-(Formamido)-N1-(5-phospho-D-ribosyl)acetamidine -> ADP + 5-amino-1-(5-phospho-D-ribosyl)imidazole + H+ + Phosphate in the cytosol. Phosphoribosylaminoimidazole synthetase (EC 6.3.3.1), encoded by WP_011358771.1.

Raffinose Metabolism
- H2O + Raffinose -> D-Fructose + Melibiose in the cytosol. Raffinose hydrolyzing enzyme (EC 3.2.1.26), encoded by WP_011357867.1.

Cofactor Metabolism
- Fe2+ + Sirohydrochlorin 2 -> 2 H+ + Siroheme in the cytosol. SHCHF2, encoded by WP_011356815.1.

Glycogen and sucrose metabolism
- D-Fructose 6-phosphate + UDPglucose -> H+ + Sucrose 6-phosphate + UDP in the cytosol. Sucrose phosphate synthase (EC 2.4.1.14), encoded by WP_011358580.1.
- H2O + Sucrose 6-phosphate -> Phosphate + Sucrose in the cytosol. Sucrose-phosphate phosphatase (EC 3.1.3.24), no gene assigned.

Alanine, aspartate and glutamate metabolism
- Pyruvate + L-Serine <-> L-Alanine + Hydroxypyruvate in the cytosol. Serine-pyruvate aminotransferase (EC 2.6.1.51), encoded by WP_011356921.1.

Sulfur Cysteine and methionine metabolism
- 8 H+ + Sulfite + 6 Reduced ferredoxin -> 3 H2O + Hydrogen sulfide + 6 Oxidized ferredoxin in the cytosol. Ferredoxin-sulfite reductase (EC 1.8.7.1), no gene assigned.

Lipopolysaccharide biosynthesis
- DTDP-L-rhamnose + NADP+ <-> DTDP-4-dehydro-6-deoxy-L-mannose + H+ + NADPH in the cytosol. DTDP-4-dehydrorhamnose reductase (EC 1.1.1.133), encoded by WP_011357181.1.

Cofactor and Prosthetic Group Metabolism
- Hydrogen peroxide + Reduced thioredoxin -> 2 H2O + Oxidized thioredoxin in the cytosol. Hydrogen peroxide reductase (thioredoxin) (EC 1.11.1.16), encoded by (WP_011357394.1 and WP_011357963.1) or (WP_011357394.1 and WP_011357995.1).

Glycine, serine, alanine, and threonine metabolism
- L-Allo-threonine -> Acetaldehyde + Glycine in the cytosol. L-allo-Threonine Aldolase (EC 4.1.2.5), encoded by WP_011358316.1.
- L-Threonine -> Acetaldehyde + Glycine in the cytosol. Threonine aldolase (EC 4.1.2.5), encoded by WP_011358316.1.